beta-Lactam resistance - Thermosipho ferrireducens
KEGG pathway tfe01501
Organism: Thermosipho ferrireducens (Prokaryotes > Bacteria > Thermotogota > Thermosipho)
Derived from the reference map by orthology, which does not show that the pathway is active here.
Class: Human Diseases > Drug resistance: antimicrobial

[Interactions and regulation (reference wiring, genes placed by orthology)]
  beta-Lactam antibiotics inhibits JYK00_01360 [mrdA] and JYK00_07865 [ftsI].

[Genes]
  JYK00_04290: glycoside hydrolase family 3 protein [K01207; EC 3.2.1.52]
  JYK00_01360: peptidoglycan glycosyltransferase [K05515; EC 3.4.16.4]
  JYK00_07865: peptidoglycan glycosyltransferase [K03587; EC 3.4.16.4]
